Asparagine biosynthesis in Ferrimonas balearica DSM 9799

Genome GCF_000148645.1 (Gammaproteobacteria); 2 of 2 orthologous groups present.

- AsnA, Asparagine synthetase A (COG2502; EC 6.3.1.1): FBAL_RS03445 (WP_013344185.1, 325 aa)
  L-aspartate + NH4(+) + ATP = L-asparagine + AMP + diphosphate + H(+)
- AsnB, Asparagine synthetase B (glutamine-hydrolyzing) (COG0367; EC 6.3.5.4): FBAL_RS06255 (WP_013344734.1, 588 aa), FBAL_RS06380 (WP_013344759.1, 554 aa)
  L-aspartate + L-glutamine + ATP + H2O = L-asparagine + L-glutamate + AMP + diphosphate + H(+)
